Metabolic network seed_Seed99287_1 of Salmonella typhimurium (strain LT2 / SGSC1412 / ATCC 700720): one group of reactions.

- Carbamoyl-phosphate:L-ornithine carbamoyltransferase (rxn01019): carbamoyl phosphate + L-ornithine => H(+) + L-citrulline + phosphate [cytoplasm]. Genes: peg.4293 or peg.4297
- Methyltransferase (rxn11944): S-adenosyl-L-homocysteine + H(+) + 5-methyltetrahydropteroyltri-L-glutamate <=> tetrahydropteroyltri-L-glutamate + S-adenosyl-L-methionine [cytoplasm]. Genes: peg.3824
- S-aminomethyldihydrolipoylprotein:(6S)-tetrahydrofolate aminomethyltransferase (ammonia-forming) (rxn06600): (6S)-5,6,7,8-tetrahydrofolate + S Aminomethyldihydrolipoylprotein => (6R)-5,10-methylene-5,6,7,8-tetrahydrofolate + NH4(+) + Dihydrolipolprotein [cytoplasm]. Genes: peg.2947 and peg.2948
- 5-Methyltetrahydrofolate:L-homocysteine S-methyltransferase (rxn00693): (6S)-5,6,7,8-tetrahydrofolate + L-methionine <=> (6S)-5-methyl-5,6,7,8-tetrahydrofolate + L-homocysteine [cytoplasm]. Genes: peg.4026
- 5-Methyltetrahydropteroyltri-L-glutamate:L-homocysteine S-methyltransferase (rxn03052): tetrahydropteroyltri-L-glutamate + L-methionine <=> L-homocysteine + 5-methyltetrahydropteroyltri-L-glutamate [cytoplasm]. Genes: peg.3824
- S-Adenosyl-L-methionine:1-precorrin-6Y C5,15-methyltransferase (C-12-decarboxylating) (rxn03491): 2 S-adenosyl-L-homocysteine + CO2 + 3 H(+) + precorrin-8X <=> 2 S-adenosyl-L-methionine + precorrin-6B [cytoplasm]. Genes: peg.1955 and peg.1956
- R05614 (rxn11946): S-adenosyl-L-homocysteine + ubiquinone-8 <=> S-adenosyl-L-methionine + 3-demethylubiquinol-8 [cytoplasm]. Genes: peg.2199
- Cobalt-precorrin-2 C(20)-methyltransferase (rxn04046): Cobalt-sirohydrochlorin + S-adenosyl-L-methionine <=> S-adenosyl-L-homocysteine + Co-precorrin-3 [cytoplasm]. Genes: peg.1949
- R05809 (rxn04047): S-adenosyl-L-homocysteine + Co-precorrin-4 <=> S-adenosyl-L-methionine + Co-precorrin-3 [cytoplasm]. Genes: peg.1952
- R07774 (rxn07588): S-adenosyl-L-homocysteine + Co-precorrin-7 <=> S-adenosyl-L-methionine + Co-precorrin-6B [cytoplasm]. Genes: peg.1956
- S-adenosyl-L-methionine:precorrin-7 C15-methyltransferase (C-12-decarboxylating) (rxn07589): S-adenosyl-L-homocysteine + Co-precorrin-8X + CO2 <=> Co-precorrin-7 + S-adenosyl-L-methionine [cytoplasm]. Genes: peg.1955
- cobalt-precorrin-4 methyltransferase (rxn04048): S-adenosyl-L-homocysteine + Cobalt-precorrin 5 <=> S-adenosyl-L-methionine + 7 H(+) + Co-precorrin-4 [cytoplasm]. Genes: peg.1954
- R06859 (rxn04674): S-adenosyl-L-methionine + demethylphylloquinone => S-adenosyl-L-homocysteine + phylloquinone + H(+) [cytoplasm]. Genes: peg.3829
- 10-Formyltetrahydrofolate:5'-phosphoribosylglycinamide formyltransferase (rxn03004): N(2)-formyl-N(1)-(5-phospho-beta-D-ribosyl)glycinamide + (6S)-5,6,7,8-tetrahydrofolate + H(+) <=> N(1)-(5-phospho-beta-D-ribosyl)glycinamide + (6R)-10-formyltetrahydrofolate [cytoplasm]. Genes: peg.2416
- 5,10-Methylenetetrahydrofolate:glycine hydroxymethyltransferase (rxn00692): (6S)-5,6,7,8-tetrahydrofolate + L-serine <=> (6R)-5,10-methylene-5,6,7,8-tetrahydrofolate + glycine + H2O [cytoplasm]. Genes: peg.2469
- 5,10-Methylenetetrahydrofolate:3-methyl-2-oxobutanoate hydroxymethyltransferase (rxn00912): (6S)-5,6,7,8-tetrahydrofolate + 2-dehydropantoate <=> (6R)-5,10-methylene-5,6,7,8-tetrahydrofolate + 3-methyl-2-oxobutanoate + H2O [cytoplasm]. Genes: peg.180
- 5,10-Methylenetetrahydrofolate:dUMP C-methyltransferase (rxn01520): (6R)-5,10-methylene-5,6,7,8-tetrahydrofolate + dUMP => dTMP + 7,8-dihydrofolate [cytoplasm]. Genes: peg.2894
- 10-Formyltetrahydrofolate:5'-phosphoribosyl-5-amino-4-imidazolecarboxamide formyltransferase (rxn03137): 5-amino-1-(5-phospho-beta-D-ribosyl)imidazole-4-carboxamide + (6R)-10-formyltetrahydrofolate <=> (6S)-5,6,7,8-tetrahydrofolate + 5-formamido-1-(5-phospho-D-ribosyl)imidazole-4-carboxamide [cytoplasm]. Genes: peg.4018
- S-adenosyl-L-methionine:cobalt-precorrin-5B (C1)-methyltransferase (rxn07587): S-adenosyl-L-homocysteine + Cobalt-precorrin 6 <=> S-adenosyl-L-methionine + Co-precorrin-5B [cytoplasm]. Genes: peg.1957
- S-adenosyl-L-methionine:precorrin-4 C20-methyltransferase (rxn02775): S-adenosyl-L-homocysteine + Precorrin 3A + H(+) <=> S-adenosyl-L-methionine + Precorrin 2 [cytoplasm]. Genes: peg.1949
- S-adenosyl-L-methionine:uroporphyrin-III C-methyltransferase (rxn02287): 2 S-adenosyl-L-homocysteine + Precorrin 2 + 2 H(+) <=> 2 S-adenosyl-L-methionine + uroporphyrinogen III [cytoplasm]. Genes: peg.3357
- S-adenosyl-L-methionine:precorrin-4 C11 methyltransferase (rxn03514): S-adenosyl-L-homocysteine + precorrin-5 <=> S-adenosyl-L-methionine + Precorrin 4 [cytoplasm]. Genes: peg.1954
- S-adenosyl-L-methionine:3-(all-trans-octaprenyl)benzene-1,2-diol 2-O-methyltransferase (rxn03395): S-adenosyl-L-homocysteine + 2-methoxy-6-(all-trans-octaprenyl)phenol + H(+) <=> S-adenosyl-L-methionine + 3-(all-trans-octaprenyl)benzene-1,2-diol [cytoplasm]. Genes: peg.2199
- UDP-L-rhamnose:flavonol-3-O-D-glucoside L-rhamnosyltransferase (rxn03397): S-adenosyl-L-methionine + 6-methoxy-2-all-trans-octaprenyl-1,4-benzoquinone => S-adenosyl-L-homocysteine + 2-methoxy-5-methyl-6-all-trans-octaprenyl-1,4-benzoquinone + H(+) [cytoplasm]. Genes: peg.3829
- S-adenosyl-L-methionine:precorrin-3B C17-methyltransferase (rxn03513): S-adenosyl-L-homocysteine + Precorrin 4 + 2 H(+) <=> S-adenosyl-L-methionine + Precorrin 3B [cytoplasm]. Genes: peg.1952
- carbamoyl-phosphate:L-aspartate carbamoyltransferase (rxn01018): L-aspartate + carbamoyl phosphate => N-carbamoyl-L-aspartate + H(+) + phosphate [cytoplasm]. Genes: peg.4288 and peg.4289

Group: Transferases: transferring one-carbon groups (EC 2.1)
